CMP phosphorylation

Organism: Aquilegia coerulea
Source: AcoeruleaCyc enzyme list, placed on PMN pathways by enzyme name (computationally predicted pathway/genome database)

Reactions in order:
1. ATP + CMP <=> ADP + CDP (EC 2.7.4.14, 2.7.4.25; RXN-11832)
   enzyme: CMP kinase, encoded by Aqcoe6G240400, Aqcoe0008s0001, Aqcoe3G252000, Aqcoe7G075500
2. ATP + CDP => ADP + CTP (EC 2.7.4.6; CDPKIN-RXN)
   no enzyme is linked to this step in the database

Genes (4): Aqcoe6G240400, Aqcoe0008s0001, Aqcoe3G252000, Aqcoe7G075500

Identifier: PWY-7205
Pathway class: Pyrimidine Nucleotide Salvage
Part of: superpathway of pyrimidine ribonucleosides salvage
Linked pathways: CMP -> pyrimidine ribonucleosides salvage I
Evidence in the reference record: experimental
